Galactose metabolism in Tepidimonas aquatica

Class: Carbohydrate metabolism. Proteins placed by automatic annotation (unreviewed entries).

Member: UDP-glucose 4-epimerase (EC 5.1.3.2). Genes: galE (Taqua_00112, A0A554WWG5)
  UDP-alpha-D-glucose = UDP-alpha-D-galactose [RHEA:22168]
